A KEGG organism pathway
Organism: Stomatobaculum sp. F0698 (Prokaryotes > Bacteria > Clostridia > Stomatobaculum)
Derived from the reference map by orthology, which does not show that the pathway is active here.

[Reactions]
* Succinate + Quinone => Fumarate + Hydroquinone. Quinone + Succinate <=> Hydroquinone + Fumarate (R02164, EC 1.3.5.1). Catalysed by succinate dehydrogenase flavoprotein subunit: QU660_03110; succinate dehydrogenase iron-sulfur subunit: QU660_03115.

[Other genes on the map]
* atpA (QU660_05395): F0F1 ATP synthase subunit alpha [K02111; EC 7.1.2.2, 7.2.2.1]
* atpD (QU660_05385): F0F1 ATP synthase subunit beta [K02112; EC 7.1.2.2, 7.2.2.1]
* atpG (QU660_05390): ATP synthase F1 subunit gamma [K02115]
* atpH (QU660_05400): ATP synthase F1 subunit delta [K02113]
* atpC (QU660_05380): ATP synthase F1 subunit epsilon [K02114]
* QU660_05415: F0F1 ATP synthase subunit
* atpF (QU660_05405): F0F1 ATP synthase subunit [K02109]
* atpE (QU660_05410): ATP synthase F0 subunit [K02110]

Name of this pathway: Oxidative phosphorylation - Stomatobaculum sp. F0698
KEGG pathway stom00190
Class: Metabolism > Energy metabolism

[Modules complete in this genome]
* F-type ATPase, prokaryotes and chloroplasts (M00157)
